Alginate biosynthesis in Streptomyces griseoruber

Class: Glycan biosynthesis. Proteins placed by automatic annotation (unreviewed entries).

Other members. Genes: AQJ64_02230 (A0A101TAP9)
